MapMan bin: Vesicle trafficking > endocytic trafficking > Retromer-mediated protein recycling > Retromer complex > component VPS29
Species: Sorghum bicolor
Database: MapMan bin assignment (PLAZA 5.0)
Identifier: 22.4.2.1.2
Parent bin: Vesicle trafficking > endocytic trafficking > Retromer-mediated protein recycling > Retromer complex

Genes assigned to this bin (1):
- LOC8078367 (vacuolar protein sorting-associated protein 29)
